Lipid metabolism > glycerolipid biosynthesis > phosphatidate > endoplasmic reticulum phosphatidate biosynthesis > glycerol-3-phosphate acyltransferase (GPAT4-8)
Petunia axillaris, MapMan bin assignment (PLAZA 5.0)

Identifier: 5.2.1.2.2
Parent bin: Lipid metabolism > glycerolipid biosynthesis > phosphatidate > endoplasmic reticulum phosphatidate biosynthesis

Genes assigned to this bin (7):
Peaxi162Scf00164g01218, Peaxi162Scf00440g00218, Peaxi162Scf00020g00718, Peaxi162Scf00008g02420, Peaxi162Scf00129g00625, Peaxi162Scf00094g00051, Peaxi162Scf00141g00059
